# Plant hormone signal transduction - Phoenix dactylifera (date palm)
KEGG pathway pda04075
Organism: Phoenix dactylifera (date palm) (Eukaryotes > Plants > Monocots > Palm family)
Projected from a reference pathway through KEGG orthologs, so not all of it need apply to this organism.
Class: Environmental Information Processing > Signal transduction

[Interactions and regulation (reference wiring, genes placed by orthology)]
- Indole-3-acetate is linked to 103717830 [TIR1]/103714767 [TIR1]/103713980 [TIR1] and the complex of 103695699 [TMK] group (103695699 [TMK], 103723354 [TMK], 103705819 [TMK], 120111654 [TMK], 120105881 [TMK], 103721007 [TMK], 103706833 [TMK], 108511658 [TMK], 103713358 [TMK], 103711154 [TMK]) + ABP1 (relation type not given).
- 103717830 [TIR1]/103714767 [TIR1]/103713980 [TIR1] inhibits 103721010 [IAA] group (103721010 [IAA], 103706803 [IAA], 103716613 [IAA], 103704407 [IAA], 103705980 [IAA], 103705981 [IAA], 103706840 [IAA], 103710278 [IAA], 103704816 [IAA], 103709490 [IAA], 103702546 [IAA], 103706989 [IAA], 103704533 [IAA], 103717948 [IAA], 103717738 [IAA], 103716609 [IAA], 103714723 [IAA], 103714909 [IAA], 103720127 [IAA], 103721655 [IAA], 103721008 [IAA], 103720508 [IAA], 103721888 [IAA], 103722711 [IAA], 120104212 [IAA], 120105882 [IAA], 120105940 [IAA]) by ubiquitination.
- 103721010 [IAA] group dissociates from MP group (MP, 103702465 [ARF], 103704796 [ARF], 103720239 [ARF], 103720230 [ARF], 103719129 [ARF], 103713207 [ARF], 103711069 [ARF], 103702491 [ARF], 103719667 [ARF], 103696719 [ARF], 120103762 [ARF], 103704396 [ARF], 103708418 [ARF], 120107039 [ARF], 103717500 [ARF], 103708057 [ARF], 103696958 [ARF], 103703960 [ARF], 103710514 [ARF], 103722948 [ARF], 103703671 [ARF]).
- MP group induces expression of 103721010 [IAA] group, GH3.9 group (GH3.9, 103700908 [GH3], 103707163 [GH3], 103707540 [GH3], 103712412 [GH3], 103714611 [GH3], 103712621 [GH3], 103723981 [GH3], 103699533 [GH3], 120106663 [GH3], 120108159 [GH3], 120113231 [GH3]) and 103699950 [SAUR] group (103699950 [SAUR], 103708499 [SAUR], 103708279 [SAUR], 103703318 [SAUR], 103713151 [SAUR], 103714966 [SAUR], 103717412 [SAUR], 103713388 [SAUR], 103715531 [SAUR], 103723263 [SAUR], 103722597 [SAUR], 103722525 [SAUR], 103719354 [SAUR], 103698912 [SAUR], 103698930 [SAUR], 103722035 [SAUR], 103716962 [SAUR], 113463631 [SAUR], 103712188 [SAUR], 103717467 [SAUR], 103722599 [SAUR], 120106716 [SAUR], 120107731 [SAUR]).
- 103695699 [TMK] group activates 103696388 [PMA1] group (103696388 [PMA1], 103703651 [PMA1], 103701528 [PMA1], 103702690 [PMA1], 103707081 [PMA1], 103720102 [PMA1], 103721526 [PMA1], 103712052 [PMA1], 103718041 [PMA1], 103713587 [PMA1]), 103721010 [IAA] group and 103714629 [MKK4_5] group (103714629 [MKK4_5], 103707100 [MKK4_5], 103718404 [MKK4_5], 103720430 [MKK4_5], 120104299 [MKK4_5]) by phosphorylation.
- 103695699 [TMK] group inhibits 103711568 [TAA1] group (103711568 [TAA1], 103703781 [TAA1], 108511861 [TAA1], 120104136 [TAA1], 120104135 [TAA1]) and ABI2 group (ABI2, 103697366 [PP2C], 103720341 [PP2C], 103710370 [PP2C], 103703044 [PP2C], 103709602 [PP2C], 103721892 [PP2C], 103721042 [PP2C], 103723431 [PP2C], 103716755 [PP2C], 103715479 [PP2C]) by phosphorylation.
- 103714629 [MKK4_5] group activates 103708987 [MPK3]/103700827 [MPK6]/103723061 [MPK6] by phosphorylation.
- Zeatin/N6-(Delta2-Isopentenyl)-adenine/Dihydrozeatin is linked to 103707851 [AHK2_3_4] group (103707851 [AHK2_3_4], 103705815 [AHK2_3_4], 103719127 [AHK2_3_4], 103696690 [AHK2_3_4], 103696272 [AHK2_3_4], 103711153 [AHK2_3_4], 120111653 [AHK2_3_4]) (relation type not given).
- 103707851 [AHK2_3_4] group activates AHP1 group (AHP1, HP6, 103710279 [AHP], 103715395 [AHP], 103721360 [AHP], 103695593 [AHP], 103696281 [AHP], 113462098 [AHP]) by phosphorylation.
- AHP1 group activates 103714495 [ARR-B]/103710408 [ARR-B]/103712502 [ARR-B] by phosphorylation.
- 103714495 [ARR-B]/103710408 [ARR-B]/103712502 [ARR-B] induces expression of 103701641 [ARR-A] group (103701641 [ARR-A], 103717294 [ARR-A], 103723950 [ARR-A], 103705110 [ARR-A], 103711077 [ARR-A], 103713843 [ARR-A], 103717250 [ARR-A], 103722998 [ARR-A], 103720726 [ARR-A]).
- Gibberellin A1/Gibberellin A4 is linked to 103710942 [GID1] (relation type not given).
- 103710942 [GID1] activates 103721072 [DELLA] group (103721072 [DELLA], 103701852 [DELLA], 103721390 [DELLA], 120103830 [DELLA]).
- 103721072 [DELLA] group dissociates from 103722886 [PIF] group (103722886 [PIF], 103696683 [PIF], 103714720 [PIF3], 103720128 [PIF3], 103697220 [PIF3]).
- 103714146 [GID2]/103718852 [GID2] inhibits 103721072 [DELLA] group by ubiquitination.
- Abscisate is linked to PYR1 group (PYR1, 103707144 [PYL], 103706891 [PYL], 103711815 [PYL], 103708332 [PYL], 103702957 [PYL], 103709545 [PYL], 103714404 [PYL], 103717496 [PYL], 103696437 [PYL], 103698527 [PYL], 120112721 [PYL]) (relation type not given).
- PYR1 group inhibits ABI2 group.
- ABI2 group inhibits 103701276 [SNRK2] group (103701276 [SNRK2], 103701777 [SNRK2], 103709149 [SNRK2], 103710774 [SNRK2], 103703209 [SNRK2], 103702675 [SNRK2], 103717964 [SNRK2], 103709232 [SNRK2], 103723820 [SNRK2]) by dephosphorylation.
- 103701276 [SNRK2] group activates ABI5 group (ABI5, ABF2, 103700902 [ABF], 103701220 [ABF], 103704361 [ABF], 103705585 [ABF], 103709063 [ABF], 103710264 [ABF], 103710095 [ABF], 103719731 [ABF], 103698417 [ABF], 103716978 [ABF], 113463120 [ABF], 103697885 [ABF], 120112717 [ABF], 103719609 [ABF], 103700115 [ABF], 103724108 [ABF], 120108063 [ABF]).
- Ethylene is linked to 103710376 [ETR] group (103710376 [ETR], 103705472 [ETR], 103715463 [ETR], 103715679 [ETR], 103719768 [ETR], 103696142 [ETR], 120103792 [ETR]) (relation type not given).
- 103710376 [ETR] group activates CTR1.
- CTR1 indirectly inhibits 103714629 [MKK4_5] group.
- 103714629 [MKK4_5] group activates 103700827 [MPK6]/103723061 [MPK6] by phosphorylation.
- 103700827 [MPK6]/103723061 [MPK6] indirectly activates 103705734 [EIN2].
- 103705734 [EIN2] activates 103707671 [EIN3] group (103707671 [EIN3], 103709119 [EIN3], 103709120 [EIN3], 103713241 [EIN3], 103712685 [EIN3], 103721270 [EIN3], 120103682 [EIN3], 120108269 [EIN3]).
- 103707671 [EIN3] group activates 103703576 [ERF1]/103707018 [ERF1].
- 103708741 [EBF1_2] group (103708741 [EBF1_2], 103718532 [EBF1_2], 103718531 [EBF1_2], 120104346 [EBF1_2]) inhibits 103707671 [EIN3] group by ubiquitination.
- Brassinolide is linked to BRI1/103720660 [BRI1]/103696970 [BRI1] (relation type not given).
- BRI1/103720660 [BRI1]/103696970 [BRI1] activates BSK1 group (BSK1, 103698531 [BSK], 103706386 [BSK], 103705555 [BSK], 103714028 [BSK]) by phosphorylation.
- BRI1/103720660 [BRI1]/103696970 [BRI1] dissociates from 103718673 [BKI1].
- (-)-Jasmonoyl-L-isoleucine is linked to 103723578 [COI-1]/103723671 [COI-1]/103695487 [COI-1] (relation type not given).
- 103723578 [COI-1]/103723671 [COI-1]/103695487 [COI-1] inhibits 103702247 [JAZ] group (103702247 [JAZ], 103708073 [JAZ], 103703305 [JAZ], 103709327 [JAZ], 103717019 [JAZ], 103717027 [JAZ], 103717789 [JAZ], 103717353 [JAZ], 103696392 [JAZ], 103698715 [JAZ], 103700608 [JAZ]) by ubiquitination.
- 103702247 [JAZ] group dissociates from 103714042 [MYC2] group (103714042 [MYC2], 103704709 [MYC2], 103711767 [MYC2], 103706364 [MYC2], 120104403 [MYC2]).
- 103707356 [ASK6_7_9]/103706864 [ASK6_7_9]/103709954 [ASK6_7_9] inhibits 103711311 [BZR1_2]/103718950 [BZR1_2]/120107791 [BZR1_2] by phosphorylation.
- 103711311 [BZR1_2]/103718950 [BZR1_2]/120107791 [BZR1_2] induces expression of 103711946 [TCH4] group (103711946 [TCH4], 103715632 [TCH4], 103701515 [TCH4], 103714082 [TCH4], 103714122 [TCH4], 103715528 [TCH4], 103715631 [TCH4], 103715652 [TCH4], 120106202 [TCH4], 120111845 [TCH4], 120111846 [TCH4], 103715633 [TCH4], 103714083 [TCH4], 103715650 [TCH4], 103714081 [TCH4]) and 103714268 [CYCD3]/103724358 [CYCD3].
- Salicylate is linked to NPR1 group (NPR1, 103719594 [NPR1], 103705401 [NPR1], 103714656 [NPR1], 103713409 [NPR1], 103720717 [NPR1], 103719294 [NPR1], 103705107 [NPR1], 113461809 [NPR1]) (relation type not given).
- NPR1 group activates 103705788 [TGA] group (103705788 [TGA], 103706220 [TGA], 103706198 [TGA], 103705026 [TGA], 103705377 [TGA], 103711410 [TGA], 103703223 [TGA], 103715231 [TGA], 103714951 [TGA], 103717994 [TGA], 103717774 [TGA], 103720758 [TGA]).
- 103705788 [TGA] group induces expression of 103712270 [PR1] group (103712270 [PR1], 103712272 [PR1], 103713664 [PR1], 103713663 [PR1], 103713667 [PR1], 103713665 [PR1], 103713666 [PR1], 103713690 [PR1]).
- 103712283 [PSK] group (103712283 [PSK], 103717692 [PSK], 103713684 [PSK], 120112106 [PSK], 103719854 [PSK]) activates the complex of PSKR2 group (PSKR2, 103717473 [PSKR1], 120107165 [PSKR1], 103721165 [PSKR1]) + 103701140 [CALM] group (103701140 [CALM], 103702967 [CALM], 103713163 [CALM], 103705017 [CALM], 103705809 [CALM], 103720658 [CALM], 103722132 [CALM], 103722965 [CALM], 103697431 [CALM], 103719528 [CALM], 103712600 [CALM], 103718823 [CALM], 120111158 [CALM], 120111684 [CALM]).
- PSKR2 group activates CPK28 group (CPK28, 103701286 [CPK], 103718329 [CPK], 103717807 [CPK], 103717884 [CPK], 103723419 [CPK], 103712050 [CPK], 103704560 [CPK], 103704957 [CPK], 103706309 [CPK], 103705099 [CPK], 103709017 [CPK], 103711620 [CPK], 103703874 [CPK], 103709055 [CPK], 103713516 [CPK], 103714529 [CPK], 103717626 [CPK], 103716834 [CPK], 103716002 [CPK], 103718118 [CPK], 103722265 [CPK], 103695544 [CPK], 103719110 [CPK], 103722163 [CPK], 103696783 [CPK], 103696863 [CPK], 103698021 [CPK], 103721833 [CPK], 120106531 [CPK], 120108401 [CPK], 103710986 [CPK], 103713280 [CPK], 103712190 [CPK], 103697758 [CPK], 103708498 [CPK]).
- PSKR2 group activates 103699361 [CNGC17] group (103699361 [CNGC17], 103701689 [CNGC17], 103701686 [CNGC17], 103710475 [CNGC17]) via 3',5'-Cyclic GMP.
- CPK28 group activates 103695875 [glnA] group (103695875 [glnA], 103699080 [glnA], 103701116 [glnA], 103706813 [glnA], 103716959 [glnA], 103723350 [glnA], 120108238 [glnA]) by phosphorylation.
- 103699361 [CNGC17] group is linked to Potassium cation (relation type not given).
- 103699361 [CNGC17] group activates 103701140 [CALM] group via Calcium cation.
- 103701140 [CALM] group activates YUC4 group (YUC4, 103701421 [YUCCA], 103711336 [YUCCA], 103709030 [YUCCA], 103711092 [YUCCA], 103711094 [YUCCA], 103707027 [YUCCA], 103717945 [YUCCA], 103712826 [YUCCA], 103723228 [YUCCA], 103720156 [YUCCA], 103720204 [YUCCA], 103721551 [YUCCA], 103697198 [YUCCA], 103699475 [YUCCA], 103710893 [YUCCA], 103723572 [YUCCA], 120106065 [YUCCA], 120107433 [YUCCA]).
- PSKR2 group binds 103696388 [PMA1] group.
- 103696388 [PMA1] group is linked to H+ (relation type not given).

[Genes]
- 103700886: auxin transporter-like protein 2 [K13946]
- 103701258: auxin transporter-like protein 3 [K13946]
- 103706152: auxin transporter-like protein 2 [K13946]
- 103704038: auxin transporter-like protein 4 [K13946]
- 103711175: auxin transporter-like protein 2 [K13946]
- 120108273: auxin transporter-like protein 2 [K13946]
- 120109360: auxin transporter-like protein 2 [K13946]
- 103721010: auxin-responsive protein IAA1-like [K14484]
- 103706803: auxin-responsive protein IAA16-like isoform X2 [K14484]
- 103716613: auxin-responsive protein IAA17-like [K14484]
- 103704407: auxin-responsive protein IAA1-like [K14484]
- 103705980: auxin-responsive protein IAA30-like isoform X2 [K14484]
- 103705981: auxin-induced protein 22D-like [K14484]
- 103706840: auxin-responsive protein IAA27-like [K14484]
- 103710278: auxin-responsive protein IAA16-like isoform X1 [K14484]
- 103704816: auxin-responsive protein IAA25-like [K14484]
- 103709490: auxin-responsive protein IAA27-like isoform X1 [K14484]
- 103702546: auxin-responsive protein IAA17-like isoform X1 [K14484]
- 103706989: auxin-responsive protein IAA10 [K14484]
- 103704533: auxin-induced protein 22D-like [K14484]
- 103717948: auxin-responsive protein IAA10-like [K14484]
- 103717738: auxin-responsive protein IAA10-like isoform X3 [K14484]
- 103716609: auxin-responsive protein IAA25-like [K14484]
- 103714723: auxin-responsive protein IAA4 isoform X3 [K14484]
- 103714909: auxin-responsive protein IAA10-like [K14484]
- 103720127: auxin-responsive protein IAA31 isoform X1 [K14484]
- 103721655: auxin-responsive protein IAA30 [K14484]
- 103721008: auxin-responsive protein IAA9-like isoform X1 [K14484]
- 103720508: auxin-induced protein 22D-like [K14484]
- 103721888: auxin-responsive protein IAA6-like isoform X1 [K14484]
- 103722711: auxin-responsive protein IAA1-like [K14484]
- 120104212: auxin-responsive protein IAA10-like [K14484]
- 120105882: auxin-responsive protein IAA9-like isoform X1 [K14484]
- 120105940: auxin-responsive protein IAA1-like [K14484]
- 103717830: transport inhibitor response 1-like protein Os05g0150500 [K14485]
- 103714767: protein TRANSPORT INHIBITOR RESPONSE 1-like [K14485]
- 103713980: transport inhibitor response 1-like protein Os05g0150500 [K14485]
- 103702465: auxin response factor 3-like [K14486]
- 103704796: auxin response factor 7-like isoform X2 [K14486]
- 103720239: LOW QUALITY PROTEIN: auxin response factor 15-like [K14486]
- 103720230: auxin response factor 18-like isoform X1 [K14486]
- 103719129: auxin response factor 18-like isoform X1 [K14486]
- 103713207: auxin response factor 15-like isoform X1 [K14486]
- 103711069: auxin response factor 7-like isoform X1 [K14486]
- 103702491: auxin response factor 9-like [K14486]
- 103719667: auxin response factor 11-like isoform X1 [K14486]
- MP (120104170): auxin response factor 11 [K14486]
- 103696719: auxin response factor 17-like isoform X1 [K14486]
- 120103762: auxin response factor 17-like [K14486]
- 103704396: auxin response factor 17-like [K14486]
- 103708418: auxin response factor 18 [K14486]
- 120107039: auxin response factor 17-like isoform X1 [K14486]
- 103717500: auxin response factor 12-like [K14486]
- 103708057: auxin response factor 23-like isoform X1 [K14486]
- 103696958: auxin response factor 2A-like [K14486]
- 103703960: auxin response factor 18-like isoform X1 [K14486]
- 103710514: LOW QUALITY PROTEIN: auxin response factor 17 [K14486]
- 103722948: auxin response factor 2A-like [K14486]
- 103703671: auxin response factor 6-like [K14486]
- 103700908: probable indole-3-acetic acid-amido synthetase GH3.8 [K14487]
- 103707163: probable indole-3-acetic acid-amido synthetase GH3.1 [K14487]
- GH3.9 (103707277): probable indole-3-acetic acid-amido synthetase GH3.11 [K14487]
- 103707540: LOW QUALITY PROTEIN: probable indole-3-acetic acid-amido synthetase GH3.6 [K14487]
- 103712412: indole-3-acetic acid-amido synthetase GH3.17-like [K14487]
- 103714611: indole-3-acetic acid-amido synthetase GH3.10 [K14487]
- 103712621: probable indole-3-acetic acid-amido synthetase GH3.1 [K14487]
- 103723981: indole-3-acetic acid-amido synthetase GH3.10-like isoform X1 [K14487]
- 103699533: probable indole-3-acetic acid-amido synthetase GH3.8 [K14487]
- 120106663: probable indole-3-acetic acid-amido synthetase GH3.1 [K14487]
- 120108159: probable indole-3-acetic acid-amido synthetase GH3.8 [K14487]
- 120113231: probable indole-3-acetic acid-amido synthetase GH3.8 [K14487]
- 103699950: auxin-induced protein 15A-like [K14488]
- 103708499: auxin-responsive protein SAUR32-like [K14488]
- 103708279: indole-3-acetic acid-induced protein ARG7 [K14488]
- 103703318: protein SMALL AUXIN UP-REGULATED RNA 10-like [K14488]
- 103713151: auxin-induced protein 15A-like [K14488]
- 103714966: auxin-responsive protein SAUR24-like [K14488]
- 103717412: indole-3-acetic acid-induced protein ARG7-like [K14488]
- 103713388: auxin-responsive protein SAUR32-like [K14488]
- 103715531: auxin-responsive protein SAUR50 isoform X1 [K14488]
- 103723263: auxin-responsive protein SAUR36-like [K14488]
- 103722597: auxin-responsive protein SAUR50 [K14488]
- 103722525: auxin-responsive protein SAUR71-like [K14488]
- 103719354: auxin-responsive protein SAUR71 [K14488]
- 103698912: auxin-responsive protein SAUR50-like [K14488]
- 103698930: auxin-responsive protein SAUR32-like [K14488]
- 103722035: auxin-responsive protein SAUR71 [K14488]
- 103716962: protein SMALL AUXIN UP-REGULATED RNA 10-like [K14488]
- 113463631: auxin-responsive protein SAUR36-like [K14488]
- 103712188: auxin-responsive protein SAUR32-like [K14488]
- 103717467: auxin-responsive protein SAUR71-like [K14488]
- 103722599: auxin-responsive protein SAUR50 [K14488]
- 120106716: auxin-responsive protein SAUR32-like [K14488]
- 120107731: auxin-responsive protein SAUR50-like [K14488]
- ABP1 (103709905): auxin-binding protein 4 isoform X1 [K27415]
- 103695699: receptor-like kinase TMK4 [K00924; EC 2.7.11.1]
- 103723354: receptor protein kinase TMK1-like [K00924; EC 2.7.11.1]
- 103705819: receptor protein kinase TMK1-like [K00924; EC 2.7.11.1]
- 120111654: receptor protein kinase TMK1-like [K00924; EC 2.7.11.1]
- 120105881: LOW QUALITY PROTEIN: receptor protein kinase TMK1-like [K00924; EC 2.7.11.1]
- 103721007: receptor protein kinase TMK1-like [K00924; EC 2.7.11.1]
- 103706833: receptor protein kinase TMK1-like [K00924; EC 2.7.11.1]
- 108511658: receptor-like kinase TMK4 [K00924; EC 2.7.11.1]
- 103713358: receptor protein kinase TMK1-like [K00924; EC 2.7.11.1]
- 103711154: receptor protein kinase TMK1-like [K00924; EC 2.7.11.1]
- 103714629: mitogen-activated protein kinase kinase 4-like [K13413; EC 2.7.12.2]
- 103707100: mitogen-activated protein kinase kinase 5-like [K13413; EC 2.7.12.2]
- 103718404: mitogen-activated protein kinase kinase 5 [K13413; EC 2.7.12.2]
- 103720430: mitogen-activated protein kinase kinase 5-like [K13413; EC 2.7.12.2]
- 120104299: mitogen-activated protein kinase kinase 5-like [K13413; EC 2.7.12.2]
- 103708987: mitogen-activated protein kinase 5 [K20536; EC 2.7.11.24]
- 103700827: mitogen-activated protein kinase 1-like isoform X1 [K14512; EC 2.7.11.24]
- 103723061: mitogen-activated protein kinase 1 [K14512; EC 2.7.11.24]
- 103711568: arginine-glutamic acid dipeptide repeats protein-like [K16903; EC 2.6.1.99]
- 103703781: LOW QUALITY PROTEIN: uncharacterized protein LOC103703781 [K16903; EC 2.6.1.99]
- 108511861: tryptophan aminotransferase-related protein 2-like [K16903; EC 2.6.1.99]
- 120104136: tryptophan aminotransferase-related protein 2-like [K16903; EC 2.6.1.99]
- 120104135: tryptophan aminotransferase-related protein 2-like [K16903; EC 2.6.1.99]
- 103697366: probable protein phosphatase 2C 30 [K14497; EC 3.1.3.16]
- 103720341: probable protein phosphatase 2C 6 [K14497; EC 3.1.3.16]
- 103710370: probable protein phosphatase 2C 75 isoform X1 [K14497; EC 3.1.3.16]
- 103703044: protein phosphatase 2C 51-like [K14497; EC 3.1.3.16]
- 103709602: protein phosphatase 2C 50-like [K14497; EC 3.1.3.16]
- ABI2 (103720811): protein phosphatase 2C 50-like [K14497; EC 3.1.3.16]
- 103721892: probable protein phosphatase 2C 6 isoform X1 [K14497; EC 3.1.3.16]
- 103721042: probable protein phosphatase 2C 6 [K14497; EC 3.1.3.16]
- 103723431: protein phosphatase 2C 51-like [K14497; EC 3.1.3.16]
- 103716755: LOW QUALITY PROTEIN: probable protein phosphatase 2C 24 [K14497; EC 3.1.3.16]
- 103715479: probable protein phosphatase 2C 68 [K14497; EC 3.1.3.16]
- 103696388: ATPase 8, plasma membrane-type-like [K01535; EC 7.1.2.1]
- 103703651: plasma membrane ATPase 4-like isoform X1 [K01535; EC 7.1.2.1]
- 103701528: plasma membrane ATPase 4 [K01535; EC 7.1.2.1]
- 103702690: ATPase 10, plasma membrane-type-like [K01535; EC 7.1.2.1]
- 103707081: plasma membrane ATPase 4 isoform X1 [K01535; EC 7.1.2.1]
- 103720102: ATPase 11, plasma membrane-type [K01535; EC 7.1.2.1]
- 103721526: plasma membrane ATPase [K01535; EC 7.1.2.1]
- 103712052: plasma membrane ATPase 3 [K01535; EC 7.1.2.1]
- 103718041: plasma membrane ATPase-like [K01535; EC 7.1.2.1]
- 103713587: plasma membrane ATPase 1 [K01535; EC 7.1.2.1]
- 103707851: probable histidine kinase 3 [K14489; EC 2.7.13.3]
- 103705815: probable histidine kinase 4 isoform X1 [K14489; EC 2.7.13.3]
- 103719127: probable histidine kinase 3 [K14489; EC 2.7.13.3]
- 103696690: probable histidine kinase 4 [K14489; EC 2.7.13.3]
- 103696272: LOW QUALITY PROTEIN: probable histidine kinase 5 [K14489; EC 2.7.13.3]
- 103711153: probable histidine kinase 4 [K14489; EC 2.7.13.3]
- 120111653: probable histidine kinase 4 isoform X1 [K14489; EC 2.7.13.3]
- 103710279: pseudo histidine-containing phosphotransfer protein 2-like [K14490]
- AHP1 (103710949): histidine-containing phosphotransfer protein 1 [K14490]
- 103715395: histidine-containing phosphotransfer protein 2-like isoform X2 [K14490]
- 103721360: pseudo histidine-containing phosphotransfer protein 5-like [K14490]
- 103695593: pseudo histidine-containing phosphotransfer protein 6 [K14490]
- 103696281: histidine-containing phosphotransfer protein 2-like isoform X1 [K14490]
- 113462098: pseudo histidine-containing phosphotransfer protein 2-like [K14490]
- HP6 (120107724): pseudo histidine-containing phosphotransfer protein 6-like isoform X1 [K14490]
- 103714495: two-component response regulator ORR26-like [K14491]
- 103710408: two-component response regulator ORR23-like isoform X1 [K14491]
- 103712502: LOW QUALITY PROTEIN: two-component response regulator ORR26 [K14491]
- 103701641: two-component response regulator ORR9-like [K14492]
- 103717294: two-component response regulator ORR5-like [K14492]
- 103723950: two-component response regulator ORR5-like [K14492]
- 103705110: two-component response regulator ORR9-like [K14492]
- 103711077: two-component response regulator ORR1-like isoform X1 [K14492]
- 103713843: two-component response regulator ORR9-like isoform X1 [K14492]
- 103717250: two-component response regulator ORR11-like [K14492]
- 103722998: two-component response regulator ORR5-like [K14492]
- 103720726: two-component response regulator ORR9-like isoform X1 [K14492]
- 103710942: gibberellin receptor GID1C-like [K14493; EC 3.-.-.-]
- 103714146: F-box protein GID2-like [K14495]
- 103718852: F-box protein GID2-like [K14495]
- 103721072: DELLA protein SLR1-like [K14494]
- 103701852: DELLA protein SLR1-like [K14494]
- 103721390: DELLA protein SLR1 [K14494]
- 120103830: LOW QUALITY PROTEIN: DELLA protein GAI-like [K14494]
- 103714720: transcription factor PHYTOCHROME INTERACTING FACTOR-LIKE 15-like isoform X1 [K12126]
- 103720128: transcription factor PHYTOCHROME INTERACTING FACTOR-LIKE 15-like isoform X1 [K12126]
- 103697220: transcription factor PHYTOCHROME INTERACTING FACTOR-LIKE 15-like isoform X1 [K12126]
- 103722886: transcription factor PIF4-like isoform X1 [K16189]
- 103696683: transcription factor PHYTOCHROME INTERACTING FACTOR-LIKE 13-like isoform X1 [K16189]
- 103707144: LOW QUALITY PROTEIN: abscisic acid receptor PYL3-like [K14496]
- 103706891: abscisic acid receptor PYL12-like [K14496]
- 103711815: abscisic acid receptor PYR1-like [K14496]
- 103708332: abscisic acid receptor PYL8-like [K14496]
- 103702957: abscisic acid receptor PYL8 [K14496]
- 103709545: abscisic acid receptor PYL2 [K14496]
- PYR1 (103704693): abscisic acid receptor PYR1 [K14496]
- 103714404: abscisic acid receptor PYL4 [K14496]
- 103717496: abscisic acid receptor PYL4-like [K14496]
- 103696437: abscisic acid receptor PYL4-like [K14496]
- 103698527: abscisic acid receptor PYL8-like [K14496]
- 120112721: abscisic acid receptor PYL4-like [K14496]
- 103701276: serine/threonine-protein kinase SAPK7 [K14498; EC 2.7.11.1]
- 103701777: serine/threonine-protein kinase SAPK1-like isoform X2 [K14498; EC 2.7.11.1]
- 103709149: serine/threonine-protein kinase SAPK10-like isoform X1 [K14498; EC 2.7.11.1]
- 103710774: serine/threonine-protein kinase SAPK3-like [K14498; EC 2.7.11.1]
- 103703209: serine/threonine-protein kinase SAPK7-like [K14498; EC 2.7.11.1]
- 103702675: serine/threonine-protein kinase SAPK7-like [K14498; EC 2.7.11.1]
- 103717964: serine/threonine-protein kinase SAPK2 isoform X2 [K14498; EC 2.7.11.1]
- 103709232: serine/threonine-protein kinase SAPK10 isoform X1 [K14498; EC 2.7.11.1]
- 103723820: serine/threonine-protein kinase SAPK2 isoform X2 [K14498; EC 2.7.11.1]
- 103700902: ABSCISIC ACID-INSENSITIVE 5-like protein 2 [K14432]
- 103701220: bZIP transcription factor 12-like [K14432]
- 103704361: bZIP transcription factor 12-like [K14432]
- 103705585: ABSCISIC ACID-INSENSITIVE 5-like protein 2 [K14432]
- 103709063: ABSCISIC ACID-INSENSITIVE 5-like protein 2 isoform X1 [K14432]
- 103710264: bZIP transcription factor 46-like [K14432]
- 103710095: bZIP transcription factor 12-like isoform X1 [K14432]
- ABI5 (103717991): bZIP transcription factor ABI5 homolog [K14432]
- ABF2 (103712514): bZIP transcription factor TRAB1 isoform X2 [K14432]
- 103719731: ABSCISIC ACID-INSENSITIVE 5-like protein 2 [K14432]
- 103698417: protein ABSCISIC ACID-INSENSITIVE 5-like [K14432]
- 103716978: ABSCISIC ACID-INSENSITIVE 5-like protein 1 [K14432]
- 113463120: ABSCISIC ACID-INSENSITIVE 5-like protein 2 [K14432]
- 103697885: protein ABSCISIC ACID-INSENSITIVE 5-like [K14432]
- 120112717: ABSCISIC ACID-INSENSITIVE 5-like protein 2 [K14432]
- 103719609: bZIP transcription factor 27-like [K14432]
- 103700115: protein FD-like [K14432]
- 103724108: bZIP transcription factor 27 [K14432]
- 120108063: protein ABSCISIC ACID-INSENSITIVE 5-like [K14432]
- 103710376: ethylene receptor 2-like isoform X1 [K14509; EC 2.7.13.-]
- 103705472: ethylene receptor 2 [K14509; EC 2.7.13.-]
- 103715463: ethylene receptor 2-like isoform X1 [K14509; EC 2.7.13.-]
- 103715679: ethylene receptor 2-like [K14509; EC 2.7.13.-]
- 103719768: probable ethylene response sensor 1 [K14509; EC 2.7.13.-]
- 103696142: probable ethylene response sensor 1 isoform X1 [K14509; EC 2.7.13.-]
- 120103792: probable ethylene response sensor 1 isoform X2 [K14509; EC 2.7.13.-]
- CTR1 (103695480): serine/threonine-protein kinase CTR1 isoform X1 [K14510; EC 2.7.11.1]
- 103705734: protein ETHYLENE-INSENSITIVE 2 isoform X2 [K14513]
- 103707671: protein ETHYLENE-INSENSITIVE 3-like 1a [K14514]
- 103709119: protein ETHYLENE INSENSITIVE 3-like [K14514]
- 103709120: uncharacterized protein LOC103709120 [K14514]
- 103713241: ETHYLENE INSENSITIVE 3-like 3 protein [K14514]
- 103712685: ETHYLENE INSENSITIVE 3-like 3 protein [K14514]
- 103721270: protein ETHYLENE-INSENSITIVE 3-like 1a [K14514]
- 120103682: protein ETHYLENE-INSENSITIVE 3-like 1a [K14514]
- 120108269: protein ETHYLENE-INSENSITIVE 3-like 1a [K14514]
- 103708741: EIN3-binding F-box protein 1-like [K14515]
- 103718532: EIN3-binding F-box protein 1-like [K14515]
- 103718531: EIN3-binding F-box protein 1-like [K14515]
- 120104346: EIN3-binding F-box protein 1-like [K14515]
- 103703576: ethylene-response factor C3-like [K14516]
- 103707018: ethylene-response factor C3-like [K14516]
- BRI1 (103704826): brassinosteroid LRR receptor kinase BRI1 [K13415; EC 2.7.10.1, 2.7.11.1]
- 103720660: brassinosteroid LRR receptor kinase BRI1-like [K13415; EC 2.7.10.1, 2.7.11.1]
- 103696970: brassinosteroid LRR receptor kinase BRI1-like [K13415; EC 2.7.10.1, 2.7.11.1]
- 103718673: BRI1 kinase inhibitor 1-like [K14499]
- 103698531: probable serine/threonine-protein kinase BSK3 [K14500; EC 2.7.11.1]
- BSK1 (103708708): serine/threonine-protein kinase BSK1 [K14500; EC 2.7.11.1]
- 103706386: serine/threonine-protein kinase BSK2-like [K14500; EC 2.7.11.1]
- 103705555: probable serine/threonine-protein kinase BSK3 [K14500; EC 2.7.11.1]
- 103714028: serine/threonine-protein kinase BSK2-like [K14500; EC 2.7.11.1]
- 103707356: shaggy-related protein kinase eta-like [K14502; EC 2.7.11.1]
- 103706864: shaggy-related protein kinase eta isoform X1 [K14502; EC 2.7.11.1]
- 103709954: shaggy-related protein kinase eta [K14502; EC 2.7.11.1]
- 103711311: protein BZR1 homolog 1 [K14503]
- 103718950: protein BZR1 homolog 1-like [K14503]
- 120107791: protein BZR1 homolog 1-like [K14503]
- 103711946: xyloglucan endotransglucosylase/hydrolase protein 22-like [K14504; EC 2.4.1.207]
- 103715632: xyloglucan endotransglucosylase/hydrolase protein 22-like [K14504; EC 2.4.1.207]
- 103701515: probable xyloglucan endotransglucosylase/hydrolase protein 23 [K14504; EC 2.4.1.207]
- 103714082: xyloglucan endotransglucosylase/hydrolase 2-like [K14504; EC 2.4.1.207]
- 103714122: probable xyloglucan endotransglucosylase/hydrolase protein 23 [K14504; EC 2.4.1.207]
- 103715528: probable xyloglucan endotransglucosylase/hydrolase protein 23 [K14504; EC 2.4.1.207]
- 103715631: probable xyloglucan endotransglucosylase/hydrolase protein 23 [K14504; EC 2.4.1.207]
- 103715652: probable xyloglucan endotransglucosylase/hydrolase protein 23 [K14504; EC 2.4.1.207]
- 120106202: xyloglucan endotransglucosylase/hydrolase protein 22-like [K14504; EC 2.4.1.207]
- 120111845: probable xyloglucan endotransglucosylase/hydrolase protein 23 [K14504; EC 2.4.1.207]
- 120111846: probable xyloglucan endotransglucosylase/hydrolase protein 23 [K14504; EC 2.4.1.207]
- 103715633: probable xyloglucan endotransglucosylase/hydrolase protein 23 [K14504; EC 2.4.1.207]
- 103714083: probable xyloglucan endotransglucosylase/hydrolase protein 23 [K14504; EC 2.4.1.207]
- 103715650: xyloglucan endotransglucosylase/hydrolase protein 22-like [K14504; EC 2.4.1.207]
- 103714081: probable xyloglucan endotransglucosylase/hydrolase protein 23 [K14504; EC 2.4.1.207]
- 103714268: cyclin-D3-2-like [K14505]
- 103724358: cyclin-D3-2-like [K14505]
- 103708705: jasmonoyl--L-amino acid synthetase GH3.5-like [K14506; EC 6.3.2.52]
- 103716872: jasmonoyl--L-amino acid synthetase GH3.5-like [K14506; EC 6.3.2.52]
- 103708344: jasmonoyl--L-amino acid synthetase GH3.5-like [K14506; EC 6.3.2.52]
- 103723578: coronatine-insensitive protein homolog 1a-like [K13463]
- 103723671: coronatine-insensitive protein homolog 1b-like [K13463]
- 103695487: coronatine-insensitive protein homolog 1b-like [K13463]
- 103702247: protein TIFY 10a-like [K13464]
- 103708073: protein TIFY 9 [K13464]
- 103703305: protein TIFY 10a [K13464]
- 103709327: protein TIFY 10a [K13464]
- 103717019: protein TIFY 9-like isoform X2 [K13464]
- 103717027: protein TIFY 6b-like isoform X1 [K13464]
- 103717789: protein TIFY 3-like [K13464]
- 103717353: protein TIFY 6b [K13464]
- 103696392: protein TIFY 9-like [K13464]
- 103698715: protein TIFY 10a-like [K13464]
- 103700608: protein TIFY 3-like [K13464]
- 103714042: transcription factor MYC2-like [K13422]
- 103704709: transcription factor MYC2-like [K13422]
- 103711767: transcription factor MYC2 [K13422]
- 103706364: transcription factor MYC2-like [K13422]
- 120104403: transcription factor MYC2-like [K13422]
- 103719594: BTB/POZ domain and ankyrin repeat-containing protein NPR1-like [K14508]
- 103705401: BTB/POZ domain and ankyrin repeat-containing protein NPR1-like [K14508]
- NPR1 (103702021): BTB/POZ domain and ankyrin repeat-containing protein NPR1 [K14508]
- 103714656: BTB/POZ domain and ankyrin repeat-containing protein NPR5-like [K14508]
- 103713409: BTB/POZ domain and ankyrin repeat-containing protein NPR5-like [K14508]
- 103720717: BTB/POZ domain and ankyrin repeat-containing protein NPR5-like isoform X1 [K14508]
- 103719294: LOW QUALITY PROTEIN: BTB/POZ domain and ankyrin repeat-containing protein NPR2 [K14508]
- 103705107: BTB/POZ domain and ankyrin repeat-containing protein NPR5-like [K14508]
- 113461809: BTB/POZ domain and ankyrin repeat-containing protein NPR1-like [K14508]
- 103705788: transcription factor TGAL5-like isoform X1 [K14431]
- 103706220: transcription factor TGA2.3-like [K14431]
- 103706198: transcription factor TGA2.2-like [K14431]
- 103705026: transcription factor TGA2.3-like isoform X1 [K14431]
- 103705377: bZIP transcription factor TGA10-like isoform X1 [K14431]
- 103711410: bZIP transcription factor TGA10 [K14431]
- 103703223: transcription factor TGAL5-like isoform X1 [K14431]
- 103715231: transcription factor TGA4-like isoform X1 [K14431]
- 103714951: bZIP transcription factor TGA10-like [K14431]
- 103717994: transcription factor TGAL5 [K14431]
- 103717774: transcription factor TGA2.2-like isoform X2 [K14431]
- 103720758: transcription factor TGA4-like isoform X1 [K14431]
- 103712270: pathogenesis-related protein PRB1-3-like [K13449]
- 103712272: pathogenesis-related protein PRB1-3-like [K13449]
- 103713664: pathogenesis-related protein PRMS-like [K13449]
- 103713663: pathogenesis-related protein PR-1 type-like [K13449]
- 103713667: pathogenesis-related protein 1-like [K13449]
- 103713665: pathogenesis-related protein 1B-like [K13449]
- 103713666: pathogenesis-related protein PRB1-2-like [K13449]
- 103713690: pathogenesis-related protein PRB1-3-like [K13449]
- 103712283: phytosulfokines-like [K27627]
- 103717692: putative phytosulfokines 6 [K27627]
- 103713684: phytosulfokines-like isoform X1 [K27627]
- 120112106: putative phytosulfokines 6 [K27627]
- 103719854: putative phytosulfokines 6 [K27627]
- 103717473: phytosulfokine receptor 1-like [K27625; EC 2.7.11.1, 4.6.1.2]
- 120107165: phytosulfokine receptor 1-like [K27625; EC 2.7.11.1, 4.6.1.2]
- 103721165: phytosulfokine receptor 1-like [K27625; EC 2.7.11.1, 4.6.1.2]
- PSKR2 (103707186): phytosulfokine receptor 2 [K27626; EC 2.7.11.1]
- 103701140: calcium-binding protein CP1-like [K02183]
- 103702967: probable calcium-binding protein CML46 [K02183]
- 103713163: calmodulin [K02183]
- 103705017: calmodulin-7 [K02183]
- 103705809: calmodulin-like isoform X1 [K02183]
- 103720658: calcium-binding protein CP1-like [K02183]
- 103722132: calmodulin-7-like [K02183]
- 103722965: calmodulin-7 [K02183]
- 103697431: LOW QUALITY PROTEIN: calmodulin-2 [K02183]
- 103719528: calmodulin-like protein 7 [K02183]
- 103712600: calmodulin-like protein 7 [K02183]
- 103718823: probable calcium-binding protein CML45 [K02183]
- 120111158: probable calcium-binding protein CML46 [K02183]
- 120111684: calmodulin-like [K02183]
- 103701286: calcium-dependent protein kinase 28-like [K13412; EC 2.7.11.1]
- 103718329: calcium-dependent protein kinase 3-like [K13412; EC 2.7.11.1]
- 103717807: calcium-dependent protein kinase 20-like [K13412; EC 2.7.11.1]
- 103717884: calcium-dependent protein kinase 26 [K13412; EC 2.7.11.1]
- 103723419: calcium-dependent protein kinase 26-like [K13412; EC 2.7.11.1]
- 103712050: calcium-dependent protein kinase 10-like [K13412; EC 2.7.11.1]
- 103704560: calcium-dependent protein kinase 20-like [K13412; EC 2.7.11.1]
- 103704957: calcium-dependent protein kinase 26-like isoform X2 [K13412; EC 2.7.11.1]
- 103706309: calcium-dependent protein kinase 2-like [K13412; EC 2.7.11.1]
- 103705099: calcium-dependent protein kinase 2-like [K13412; EC 2.7.11.1]
- 103709017: calcium-dependent protein kinase 1 [K13412; EC 2.7.11.1]
- 103711620: calcium-dependent protein kinase 20-like [K13412; EC 2.7.11.1]
- 103703874: calcium-dependent protein kinase 18-like isoform X1 [K13412; EC 2.7.11.1]
- 103709055: calcium and calcium/calmodulin-dependent serine/threonine-protein kinase-like [K13412; EC 2.7.11.1]
- 103713516: calcium-dependent protein kinase 10-like [K13412; EC 2.7.11.1]
- 103714529: calcium-dependent protein kinase 12 [K13412; EC 2.7.11.1]
- 103717626: calcium-dependent protein kinase 19-like [K13412; EC 2.7.11.1]
- 103716834: calcium-dependent protein kinase 10 [K13412; EC 2.7.11.1]
- 103716002: calcium-dependent protein kinase 1-like [K13412; EC 2.7.11.1]
- 103718118: calcium-dependent protein kinase 3-like isoform X1 [K13412; EC 2.7.11.1]
- CPK28 (103719894): calcium-dependent protein kinase 18 [K13412; EC 2.7.11.1]
- 103722265: calcium-dependent protein kinase 20-like [K13412; EC 2.7.11.1]
- 103695544: calcium-dependent protein kinase 17-like [K13412; EC 2.7.11.1]
- 103719110: calcium-dependent protein kinase 2 [K13412; EC 2.7.11.1]
- 103722163: calcium-dependent protein kinase 29-like [K13412; EC 2.7.11.1]
- 103696783: calcium-dependent protein kinase 29-like isoform X1 [K13412; EC 2.7.11.1]
- 103696863: calcium-dependent protein kinase 18-like [K13412; EC 2.7.11.1]
- 103698021: calcium-dependent protein kinase 26 isoform X1 [K13412; EC 2.7.11.1]
- 103721833: LOW QUALITY PROTEIN: calcium-dependent protein kinase 17-like [K13412; EC 2.7.11.1]
- 120106531: calcium-dependent protein kinase 29-like isoform X1 [K13412; EC 2.7.11.1]
- 120108401: calcium-dependent protein kinase 26 isoform X1 [K13412; EC 2.7.11.1]
- 103710986: CDPK-related kinase 5-like [K13412; EC 2.7.11.1]
- 103713280: calcium/calmodulin-dependent serine/threonine-protein kinase 1-like [K13412; EC 2.7.11.1]
- 103712190: CDPK-related kinase 3-like [K13412; EC 2.7.11.1]
- 103697758: calcium/calmodulin-dependent serine/threonine-protein kinase 1-like [K13412; EC 2.7.11.1]
- 103708498: CDPK-related kinase 3-like isoform X1 [K13412; EC 2.7.11.1]
- 103695875: glutamine synthetase nodule isozyme [K01915; EC 6.3.1.2]
- 103699080: glutamine synthetase leaf isozyme, chloroplastic-like [K01915; EC 6.3.1.2]
- 103701116: glutamine synthetase cytosolic isozyme 2-like [K01915; EC 6.3.1.2]
- 103706813: glutamine synthetase nodule isozyme-like [K01915; EC 6.3.1.2]
- 103716959: glutamine synthetase nodule isozyme-like [K01915; EC 6.3.1.2]
- 103723350: glutamine synthetase nodule isozyme [K01915; EC 6.3.1.2]
- 120108238: glutamine synthetase nodule isozyme-like [K01915; EC 6.3.1.2]
- 103699361: probable cyclic nucleotide-gated ion channel 14 [K27629]
- 103701689: cyclic nucleotide-gated ion channel 17-like [K27629]
- 103701686: cyclic nucleotide-gated ion channel 17-like [K27629]
- 103710475: probable cyclic nucleotide-gated ion channel 14 [K27629]
- 103701421: indole-3-pyruvate monooxygenase YUCCA2-like [K11816; EC 1.14.13.168]
- 103711336: indole-3-pyruvate monooxygenase YUCCA2-like [K11816; EC 1.14.13.168]
- 103709030: indole-3-pyruvate monooxygenase YUCCA2-like [K11816; EC 1.14.13.168]
- 103711092: probable indole-3-pyruvate monooxygenase YUCCA11 [K11816; EC 1.14.13.168]
- 103711094: probable indole-3-pyruvate monooxygenase YUCCA11 [K11816; EC 1.14.13.168]
- 103707027: probable indole-3-pyruvate monooxygenase YUCCA5 isoform X1 [K11816; EC 1.14.13.168]
- 103717945: probable indole-3-pyruvate monooxygenase YUCCA9 [K11816; EC 1.14.13.168]
- 103712826: probable indole-3-pyruvate monooxygenase YUCCA9 [K11816; EC 1.14.13.168]
- 103723228: probable indole-3-pyruvate monooxygenase YUCCA10 [K11816; EC 1.14.13.168]
- 103720156: probable indole-3-pyruvate monooxygenase YUCCA5 [K11816; EC 1.14.13.168]
- 103720204: indole-3-pyruvate monooxygenase YUCCA8-like [K11816; EC 1.14.13.168]
- 103721551: indole-3-pyruvate monooxygenase YUCCA2-like [K11816; EC 1.14.13.168]
- 103697198: probable indole-3-pyruvate monooxygenase YUCCA11 [K11816; EC 1.14.13.168]
- 103699475: probable indole-3-pyruvate monooxygenase YUCCA10 [K11816; EC 1.14.13.168]
- YUC4 (103697484): indole-3-pyruvate monooxygenase YUCCA1 [K11816; EC 1.14.13.168]
- 103710893: indole-3-pyruvate monooxygenase YUCCA6 [K11816; EC 1.14.13.168]
- 103723572: probable indole-3-pyruvate monooxygenase YUCCA5 [K11816; EC 1.14.13.168]
- 120106065: probable indole-3-pyruvate monooxygenase YUCCA9 [K11816; EC 1.14.13.168]
- 120107433: indole-3-pyruvate monooxygenase YUCCA2-like [K11816; EC 1.14.13.168]
- 103703458: protein spotted leaf 11-like [K27628; EC 2.3.2.27]
- 103716511: protein spotted leaf 11-like [K27628; EC 2.3.2.27]
